Protoheme biosynthesis in Pseudoalteromonas ulvae

Class: Porphyrin-containing compound metabolism. Proteins placed by automatic annotation (unreviewed entries).

Sub-pathway: protoheme from protoporphyrin-IX
Step 1 of 1: protoporphyrin ferrochelatase (EC 4.98.1.1); coproporphyrin ferrochelatase (EC 4.99.1.9). Genes: hemH (B1199_16605, A0A244CN07)
  heme b + 2 H(+) = protoporphyrin IX + Fe(2+) [RHEA:22584]
  Fe-coproporphyrin III + 2 H(+) = coproporphyrin III + Fe(2+) [RHEA:49572]
